Organism: Tripterygium wilfordii
Source: MapMan bin assignment (PLAZA 5.0)

Genes assigned to this bin (1):
- TWI53G1185

MapMan bin: RNA biosynthesis > RNA polymerase II-dependent transcription > transcription elongation > PAF1C transcription initiation and elongation complex > component CDC73/PHP
Identifier: 15.3.5.1.5
Parent bin: RNA biosynthesis > RNA polymerase II-dependent transcription > transcription elongation > PAF1C transcription initiation and elongation complex
